A KEGG organism pathway
Organism: Streptomyces tabacisoli (Prokaryotes > Bacteria > Actinomycetota > Streptomyces)
Projected from a reference pathway through KEGG orthologs, so not all of it need apply to this organism.
Only part of this genome's gene assignments is listed here.

Reaction sequence 1 (genes listed for only part of it)
Step 1: alpha-D-Glucose => alpha-D-Glucose 6-phosphate. ATP + alpha-D-Glucose <=> ADP + alpha-D-Glucose 6-phosphate (R01786, EC 2.7.1.2). Catalysed by glucokinase: ABII15_10925, ABII15_21270, ABII15_31170. Alternatively: Polyphosphate + alpha-D-Glucose <=> Polyphosphate + alpha-D-Glucose 6-phosphate (R02189, EC 2.7.1.63). Catalysed by polyphosphate glucokinase: ppgK (ABII15_24820).
Step 2: alpha-D-Glucose 6-phosphate <=> D-Fructose 6-phosphate (R13199, EC 5.3.1.9). Catalysed by glucose-6-phosphate isomerase: pgi (ABII15_07950), pgi (ABII15_09705).
Step 3: D-Fructose 6-phosphate => D-Fructose 1,6-bisphosphate. ATP + D-Fructose 6-phosphate <=> ADP + D-Fructose 1,6-bisphosphate (R00756, EC 2.7.1.11). Catalysed by ATP-dependent phosphofructokinase / diphosphate-dependent phosphofructokinase: ABII15_10880.
Step 4: D-Fructose 1,6-bisphosphate <=> Glycerone phosphate + D-Glyceraldehyde 3-phosphate. Reaction R01068.
Step 5: Glycerone phosphate <=> D-Glyceraldehyde 3-phosphate. D-Glyceraldehyde 3-phosphate <=> Glycerone phosphate (R01015, EC 5.3.1.1). Catalysed by triosephosphate isomerase (TIM): tpiA (ABII15_09720).
Step 6: D-Glyceraldehyde 3-phosphate <=> 3-Phospho-D-glyceroyl phosphate. D-Glyceraldehyde 3-phosphate + Orthophosphate + NAD+ <=> 3-Phospho-D-glyceroyl phosphate + NADH + H+ (R01061, EC 1.2.1.12). Catalysed by glyceraldehyde 3-phosphate dehydrogenase (phosphorylating): gap (ABII15_03635).
Step 7: 3-Phospho-D-glyceroyl phosphate <=> 3-Phospho-D-glycerate. ATP + 3-Phospho-D-glycerate <=> ADP + 3-Phospho-D-glyceroyl phosphate (R01512, EC 2.7.2.3). Catalysed by phosphoglycerate kinase: ABII15_09725.
Step 8: 3-Phospho-D-glycerate <=> 2-Phospho-D-glycerate. Reaction R01518.
Step 9: 2-Phospho-D-glycerate <=> Phosphoenolpyruvate. 2-Phospho-D-glycerate <=> Phosphoenolpyruvate + H2O (R00658, EC 4.2.1.11). Catalysed by enolase 1/2/3: eno (ABII15_16155), eno (ABII15_27270).
Step 10: Phosphoenolpyruvate => Pyruvate. ATP + Pyruvate <=> ADP + Phosphoenolpyruvate (R00200, EC 2.7.1.40). Catalysed by pyruvate kinase: pyk (ABII15_10205), pyk (ABII15_26485).

Reaction sequence 2
Step 1: Pyruvate + Thiamin diphosphate => 2-(alpha-Hydroxyethyl)thiamine diphosphate. Pyruvate + Thiamin diphosphate <=> 2-(alpha-Hydroxyethyl)thiamine diphosphate + CO2 (R00014, EC 1.2.4.1). Catalysed by pyruvate dehydrogenase E1 component: aceE (ABII15_11195), aceE (ABII15_12420).
Step 2: 2-(alpha-Hydroxyethyl)thiamine diphosphate + Enzyme N6-(lipoyl)lysine <=> [Dihydrolipoyllysine-residue acetyltransferase] S-acetyldihydrolipoyllysine + Thiamin diphosphate (R03270, EC 1.2.4.1). Catalysed by pyruvate dehydrogenase E1 component: aceE.
Step 3: [Dihydrolipoyllysine-residue acetyltransferase] S-acetyldihydrolipoyllysine <=> Acetyl-CoA + Enzyme N6-(dihydrolipoyl)lysine. Acetyl-CoA + Enzyme N6-(dihydrolipoyl)lysine <=> CoA + [Dihydrolipoyllysine-residue acetyltransferase] S-acetyldihydrolipoyllysine (R02569, EC 2.3.1.12). Catalysed by pyruvate dehydrogenase E2 component (dihydrolipoyllysine-residue acetyltransferase): sucB (ABII15_11185).
  Alternative to steps 1-3: Pyruvate => Acetyl-CoA. Pyruvate + CoA + NAD+ <=> Acetyl-CoA + CO2 + NADH + H+ (R00209, EC 1.2.1.104). Catalysed by pyruvate dehydrogenase E1 component: aceE; dihydrolipoyl dehydrogenase: lpdA (ABII15_11180); pyruvate dehydrogenase E2 component (dihydrolipoyllysine-residue acetyltransferase): sucB. Alternatively: 2 Reduced ferredoxin + Acetyl-CoA + CO2 + 2 H+ <=> 2 Oxidized ferredoxin + Pyruvate + CoA (R01196, EC 1.2.7.11). Catalysed by 2-oxoglutarate/2-oxoacid ferredoxin oxidoreductase subunit beta: ABII15_22560.
Step 4: Enzyme N6-(dihydrolipoyl)lysine <=> Enzyme N6-(lipoyl)lysine. Enzyme N6-(dihydrolipoyl)lysine + NAD+ <=> Enzyme N6-(lipoyl)lysine + NADH + H+ (R07618, EC 1.8.1.4). Catalysed by dihydrolipoyl dehydrogenase: lpdA.

Further reactions
  D-Fructose 1,6-bisphosphate => D-Fructose 6-phosphate. D-Fructose 1,6-bisphosphate + H2O <=> D-Fructose 6-phosphate + Orthophosphate (R00762, EC 3.1.3.11). Catalysed by fructose-1,6-bisphosphatase II: glpX (ABII15_24780).
  beta-D-Glucose => beta-D-Glucose 6-phosphate. ATP + beta-D-Glucose <=> ADP + beta-D-Glucose 6-phosphate (R01600, EC 2.7.1.2). Catalysed by glucokinase: ABII15_10925, ABII15_21270, ABII15_31170.
  beta-D-Glucose => beta-D-Glucose 6-phosphate. Polyphosphate + beta-D-Glucose <=> Polyphosphate + beta-D-Glucose 6-phosphate (R02187, EC 2.7.1.63). Catalysed by polyphosphate glucokinase: ppgK.
  alpha-D-Glucose 6-phosphate <=> beta-D-Glucose 6-phosphate (R02739, EC 5.3.1.9). Catalysed by glucose-6-phosphate isomerase: pgi.
  alpha-D-Glucose 6-phosphate <=> beta-D-Fructose 6-phosphate (R02740, EC 5.3.1.9). Catalysed by glucose-6-phosphate isomerase: pgi.
  D-Fructose 6-phosphate <=> D-Fructose 1,6-bisphosphate. Diphosphate + D-Fructose 6-phosphate <=> Orthophosphate + D-Fructose 1,6-bisphosphate (R00764, EC 2.7.1.90). Catalysed by ATP-dependent phosphofructokinase / diphosphate-dependent phosphofructokinase: ABII15_10880.
  Pyruvate <=> Phosphoenolpyruvate. ATP + Pyruvate + Orthophosphate <=> AMP + Phosphoenolpyruvate + Diphosphate (R00206, EC 2.7.9.1). Catalysed by pyruvate, orthophosphate dikinase: ppdK (ABII15_12880).
  Acetate => Acetyl-CoA. ATP + Acetate + CoA <=> AMP + Diphosphate + Acetyl-CoA (R00235, EC 6.2.1.1). Catalysed by acetyl-CoA synthetase: acs (ABII15_17665).
  Acetaldehyde <=> Acetate. Acetaldehyde + NAD+ + H2O <=> Acetate + NADH + H+ (R00710, EC 1.2.1.3). Catalysed by aldehyde dehydrogenase (NAD+): ABII15_12005, ABII15_17465.
  Acetaldehyde <=> Acetate. Acetaldehyde + NADP+ + H2O <=> Acetate + NADPH + H+ (R00711, EC 1.2.1.-). Catalysed by aldehyde dehydrogenase: ABII15_37130.
  Ethanol <=> Acetaldehyde. Ethanol + NAD+ <=> Acetaldehyde + NADH + H+ (R00754, EC 1.1.1.1). Catalysed by S-(hydroxymethyl)glutathione dehydrogenase / alcohol dehydrogenase: ABII15_11805; acetaldehyde dehydrogenase / alcohol dehydrogenase: adhE (ABII15_08415).
  D-Glucose 1-phosphate <=> alpha-D-Glucose 6-phosphate (R00959, EC 5.4.2.2). Catalysed by phosphoglucomutase: pgm (ABII15_37485).
  D-Glucose => alpha-D-Glucose 6-phosphate. Protein N(pi)-phospho-L-histidine + D-Glucose <=> Protein histidine + alpha-D-Glucose 6-phosphate (R02738, EC 2.7.1.199). Catalysed by sugar PTS system EIIA component: ABII15_06095.
  Salicin => Salicin 6-phosphate. Protein N(pi)-phospho-L-histidine + Salicin <=> Protein histidine + Salicin 6-phosphate (R04394, EC 2.7.1.-). Catalysed by sugar PTS system EIIA component: ABII15_06095.
  Arbutin => Arbutin 6-phosphate. Protein N(pi)-phospho-L-histidine + Arbutin <=> Protein histidine + Arbutin 6-phosphate (R05132, EC 2.7.1.-). Catalysed by sugar PTS system EIIA component: ABII15_06095.

This pathway is Glycolysis / Gluconeogenesis - Streptomyces tabacisoli.
KEGG pathway stac00010
Class: Metabolism > Carbohydrate metabolism

Modules complete in this genome
  Glycolysis, core module involving three-carbon compounds (M00002)
  Gluconeogenesis, oxaloacetate => fructose-6P (M00003)
  Glycolysis (Embden-Meyerhof pathway), glucose => pyruvate (M00001)
  Pyruvate oxidation, pyruvate => acetyl-CoA (M00307)
